Pyridoxal 5'-phosphate salvage in Alligator sinensis

Class: Cofactor metabolism. Proteins placed by automatic annotation (unreviewed entries).

Sub-pathway: pyridoxal 5'-phosphate from pyridoxal
Step 1 of 1: pyridoxal kinase (EC 2.7.1.35). Genes: PDXK (A0A3Q0HIH0)
  pyridoxal + ATP = pyridoxal 5'-phosphate + ADP + H(+) [RHEA:10224]
  pyridoxamine + ATP = pyridoxamine 5'-phosphate + ADP + H(+) [RHEA:25104]
  pyridoxine + ATP = pyridoxine 5'-phosphate + ADP + H(+) [RHEA:25108]

Sub-pathway: pyridoxal 5'-phosphate from pyridoxine 5'-phosphate
Step 1 of 1: pyridoxal 5'-phosphate synthase (EC 1.4.3.5). Genes: PNPO (A0A1U7S054)
  pyridoxine 5'-phosphate + O2 = pyridoxal 5'-phosphate + H2O2 [RHEA:15149]
  pyridoxamine 5'-phosphate + O2 + H2O = pyridoxal 5'-phosphate + H2O2 + NH4(+) [RHEA:15817]
